Pathway: Notch signaling pathway - Anopheles nili
KEGG pathway anil04330
Organism: Anopheles nili (Eukaryotes > Animals > Insects > Diptera)
Derived from the reference map by orthology, which does not show that the pathway is active here.
Only part of this genome's gene assignments is listed here.
Class: Environmental Information Processing > Signal transduction

Interactions and regulation (reference wiring, genes placed by orthology)
  128727617 [FNG] activates and inhibits N.
  N is linked to Su(H) via Notch intracellular domain.
  Su(H) binds Bx42.
  Delta activates N.
  Ser activates and inhibits N.
  Tace activates N.
  numb inhibits N.
  The complex of aph-1 + Psn + pen-2 + Nct activates N.
  Gcn5 activates Su(H).
  dsh inhibits N.
  The complex of HDAC1 + CtBP inhibits Su(H).
  HDAC1 inhibits Su(H).
  HDAC1 inhibits Su(H).

Genes
  dsh (128731829): segment polarity protein dishevelled [K02353]
  N (128729106): Notch 1 [K02599]
  CtBP (128721610): C-terminal binding protein [K04496; EC 1.1.1.428]
  Psn (128725664): presenilin 1 [K04505; EC 3.4.23.-]
  128727617: fringe [K05948; EC 2.4.1.222]
  Delta (128727518): delta [K06051]
  Ser (128722235): jagged-1 [K06052]
  Su(H) (128727510): recombining binding protein suppressor of hairless [K06053]
  numb (128722927): numb [K06057]
  Tace (128731978): disintegrin and metalloproteinase domain-containing protein 17 [K06059; EC 3.4.24.86]
  Gcn5 (128731382): histone acetyltransferase [K06062; EC 2.3.1.48]
  Bx42 (128731295): SNW domain-containing protein 1 [K06063]
  HDAC1 (128726975): histone deacetylase 1/2 [K06067; EC 3.5.1.98]
  pen-2 (128725477): presenilin enhancer 2 [K06170]
  Nct (128720477): nicastrin [K06171]
  aph-1 (128723061): gamma-secretase subunit APH-1 [K06172]
